# Protein modification > phosphorylation > CK protein kinase superfamily

Organism: Cucumis sativus L.
Source: MapMan bin assignment (PLAZA 5.0)

Protein modification > phosphorylation > CK protein kinase superfamily > protein kinase (CKL) (6):
- CsaV3_2G001390
- CsaV3_3G043690
- CsaV3_3G012010
- CsaV3_2G012700
- CsaV3_2G002090
- CsaV3_3G022090

Protein modification > phosphorylation > CK protein kinase superfamily > protein kinase (MLK) (4):
CsaV3_2G030810 CsaV3_4G023540 CsaV3_4G013290 CsaV3_7G035330

Identifier: 18.4.4
Parent bin: Protein modification > phosphorylation
Child terms with annotated genes: Protein modification > phosphorylation > CK protein kinase superfamily > protein kinase (CKL) (6); Protein modification > phosphorylation > CK protein kinase superfamily > protein kinase (MLK) (4)
